Glycolysis in Eikenella longinqua

Class: Carbohydrate degradation. Proteins placed by automatic annotation (unreviewed entries).

Sub-pathway: D-glyceraldehyde 3-phosphate and glycerone phosphate from D-glucose
Step 2 of 4: glucose-6-phosphate isomerase (EC 5.3.1.9). Genes: pgi (A7P95_01910, A0A1A9S2I1)
  alpha-D-glucose 6-phosphate = beta-D-fructose 6-phosphate [RHEA:11816]
Step 4 of 4: fructose-bisphosphate aldolase (EC 4.1.2.13). Genes: A7P95_05775 (A0A1A9RX63)
  beta-D-fructose 1,6-bisphosphate = D-glyceraldehyde 3-phosphate + dihydroxyacetone phosphate [RHEA:14729]

Sub-pathway: D-glyceraldehyde 3-phosphate from glycerone phosphate
Step 1 of 1: triose-phosphate isomerase (EC 5.3.1.1). Genes: tpiA (A7P95_05115, A0A1A9RW81)
  D-glyceraldehyde 3-phosphate = dihydroxyacetone phosphate [RHEA:18585]

Sub-pathway: pyruvate from D-glyceraldehyde 3-phosphate
Step 2 of 5: phosphoglycerate kinase (EC 2.7.2.3). Genes: pgk (A7P95_00545, A0A1A9S3L1)
  (2R)-3-phosphoglycerate + ATP = (2R)-3-phospho-glyceroyl phosphate + ADP [RHEA:14801]
Step 3 of 5: phosphoglycerate mutase (2,3-diphosphoglycerate-dependent) (EC 5.4.2.11); phosphoglycerate mutase (2,3-diphosphoglycerate-independent) (EC 5.4.2.12). Genes: gpmI (A7P95_00905, A0A1A9S104)
  (2R)-2-phosphoglycerate = (2R)-3-phosphoglycerate [RHEA:15901]
Step 4 of 5: phosphopyruvate hydratase (EC 4.2.1.11). Genes: eno (A7P95_10155, A0A1A9RVQ3)
  (2R)-2-phosphoglycerate = phosphoenolpyruvate + H2O [RHEA:10164]
